Organism: Rosa multiflora
Source: RmultifloraCyc enzyme list, placed on PMN pathways by enzyme name (computationally predicted pathway/genome database)

Reaction steps:
1. (R)-4'-phosphopantothenate + L-cysteine + CTP => (R)-4'-phosphopantothenoyl-L-cysteine + diphosphate + CMP + H+ (EC 6.3.2.5)
   enzyme: phosphopantothenoylcysteine synthetase, encoded by RMU_SC0000942.1_G000004, RMU_SC0001211.1_G000112, RMU_SC0002200.1_G000053, RMU_SC0002676.1_G000001, RMU_SC0002676.1_G000004
2. H+ + (R)-4'-phosphopantothenoyl-L-cysteine => 4'-phosphopantetheine + CO2 (EC 4.1.1.36)
   enzyme: 4'-phosphopantothenoylcysteine decarboxylase, encoded by RMU_SC0000449.1_G000021, RMU_SC0000449.1_G000042, RMU_SC0000744.1_G000068, RMU_SC0002661.1_G000004, RMU_SC0003763.1_G000003
3. H+ + 4'-phosphopantetheine + ATP => 3'-dephospho-CoA + diphosphate (EC 2.7.7.3)
   enzyme: pantetheine-phosphate adenylyltransferase, encoded by RMU_SC0007698.1_G000006, RMU_SC0003441.1_G000094
4. 3'-dephospho-CoA + ATP => coenzyme A + ADP + H+ (EC 2.7.1.24)
   enzyme: dephospho-CoA kinase, encoded by RMU_SC0000494.1_G000003, RMU_SC0006269.1_G000029, RMU_SC0000913.1_G000002, RMU_SC0007367.1_G000007, RMU_SC0007367.1_G000008, RMU_SC0002955.1_G000014, RMU_SC0004356.1_G000002, RMU_SC0005016.1_G000035, RMU_CO8415521.1_G000001

Genes (21): RMU_SC0000942.1_G000004, RMU_SC0001211.1_G000112, RMU_SC0002200.1_G000053, RMU_SC0002676.1_G000001, RMU_SC0002676.1_G000004, RMU_SC0000449.1_G000021, RMU_SC0000449.1_G000042, RMU_SC0000744.1_G000068, RMU_SC0002661.1_G000004, RMU_SC0003763.1_G000003, RMU_SC0007698.1_G000006, RMU_SC0003441.1_G000094, RMU_SC0000494.1_G000003, RMU_SC0006269.1_G000029, RMU_SC0000913.1_G000002, RMU_SC0007367.1_G000007, RMU_SC0007367.1_G000008, RMU_SC0002955.1_G000014, RMU_SC0004356.1_G000002, RMU_SC0005016.1_G000035, RMU_CO8415521.1_G000001

Pathway name: coenzyme A biosynthesis I (prokaryotic)

Identifier: COA-PWY
Synonyms: CoA biosynthesis
Pathway class: Coenzyme A Biosynthesis
Linked pathways: (R)-4'-phosphopantothenate -> phosphopantothenate biosynthesis I; 3'-dephospho-CoA -> citrate lyase activation
Evidence in the reference record: experimental

Summary (from the reference record of this pathway):
General background: Coenzyme A (CoA) is a cofactor of ubiquitous occurrence in plants, bacteria and animals needed in a large number of enzymatic reactions central to intermediary metabolism, including the oxidation of fatty acids, carbohydrates, and amino acids. Coenzyme A is the common acyl carrier in prokaryotic and eukaryotic cells required for a multitude of reactions for both biosynthetic and degradative pathways amongst others forming derivatives that are key intermediates in energy metabolism [PMID 16415216]. The biosynthesis of CoA is of equal importance with regard to its recognition as a target for antibacterial drug discovery and to the association of human neurodegenerative disorder with mutations in pantothenate kinase [PMID 15893380]. About the pathway: The biosynthesis of CoA is carried out from pantothenate in five enzymatic steps. All of the enzymes involved have been recently identified in Arabidopsis thaliana and the metabolic sequence confirmed in vitro by combining the recombinant enzymes [PMID 12860978]. Pantothenate kinase, the enzyme catalyzing the first step, phosphorylates 4'-phosphopantothenate to 4'-phosphopantothenate followed by the addition of cysteine resulting in the formation of (R)-4'-phospho-N-pantothenoylcysteine (PPC). PPC is decarboxylated in the next reaction to 4'-phosphopantetheine and then in two successive reactions converted to CoA by the enzymatic action of 4'-phosphopantetheine adenylyltransferase and dephospho-CoA kinase [PMID 12860978] [PMID 12614618]. The reactions in the biosynthetic route towards CoA parallel the reaction sequence obtained in bacteria but differ regarding the functionality of the involved enzymes. In plants every step is catalyzed by single monofunctional enzymes, whereas in bacteria and mammals bifunctional enzymes are employed [PMID 16415216].
